Organism: Flavobacterium supellecticarium. Proteins placed by automatic annotation (unreviewed entries).

Sub-pathway: N(2)-acetyl-L-ornithine from L-glutamate
Step 2 of 4: acetylglutamate kinase (EC 2.7.2.8). Genes: argB (E6C50_09035, A0A4S4A0P1)
  N-acetyl-L-glutamate + ATP = N-acetyl-L-glutamyl 5-phosphate + ADP [RHEA:14629]
Step 3 of 4: N-acetyl-gamma-glutamyl-phosphate reductase (EC 1.2.1.38). Genes: argC (E6C50_09050, A0A4S4A1T1)
  N-acetyl-L-glutamate 5-semialdehyde + phosphate + NADP(+) = N-acetyl-L-glutamyl 5-phosphate + NADPH + H(+) [RHEA:21588]

Sub-pathway: carbamoyl phosphate from bicarbonate
Step 1 of 1: carbamoyl-phosphate synthase (glutamine-hydrolyzing) (EC 6.3.5.5). Genes: carA (E6C50_09880, A0A4S3ZXB6)
  hydrogencarbonate + L-glutamine + 2 ATP + H2O = carbamoyl phosphate + L-glutamate + 2 ADP + phosphate + 2 H(+) [RHEA:18633]
  L-glutamine + H2O = L-glutamate + NH4(+) [RHEA:15889]

Sub-pathway: L-arginine from L-ornithine and carbamoyl phosphate
Step 3 of 3: argininosuccinate lyase (EC 4.3.2.1). Genes: argH (E6C50_09025, A0A4S4A0P0)
  2-(N(omega)-L-arginino)succinate = fumarate + L-arginine [RHEA:24020]

Not placed at a step:
Member: N-succinylornithine carbamoyltransferase (EC 2.1.3.11). Genes: argF' (E6C50_09040, A0A4S4A108)
  N(2)-succinyl-L-ornithine + carbamoyl phosphate = N(2)-succinyl-L-citrulline + phosphate + H(+) [RHEA:25884]
Other members. Genes: E6C50_09055 (A0A4S4A0V7)

Pathway: L-arginine biosynthesis (amino-acid biosynthesis) in Flavobacterium supellecticarium.
